A KEGG organism pathway
Organism: Chloroflexus aurantiacus (Prokaryotes > Bacteria > Chloroflexota > Chloroflexus)
Projected from a reference pathway through KEGG orthologs, so not all of it need apply to this organism.

Genes:
Caur_2954: DNA mismatch repair protein MutS [K03555]
Caur_1183: MutS2 family protein [K07456]
Caur_1133: DNA mismatch repair protein MutL [K03572]
Caur_0724: UvrD/REP helicase [K03657; EC 5.6.2.4]
Caur_1305: UvrD/REP helicase [K03657; EC 5.6.2.4]
Caur_1834: UvrD/REP helicase [K03657; EC 5.6.2.4]
Caur_3738: exodeoxyribonuclease VII, large subunit [K03601; EC 3.1.11.6]
Caur_3737: Exonuclease VII small subunit [K03602; EC 3.1.11.6]
Caur_1134: single-stranded-DNA-specific exonuclease RecJ [K07462; EC 3.1.-.-]
Caur_0870: single-strand binding protein [K03111]
Caur_1024: single-strand binding protein [K03111]
Caur_1583: single-strand binding protein [K03111]
Caur_1016: DNA polymerase III, alpha subunit [K02337; EC 2.7.7.7]
Caur_2639: DNA polymerase III, beta subunit [K02338; EC 2.7.7.7]
Caur_0523: DNA polymerase III, subunits gamma and tau [K02343; EC 2.7.7.7]
Caur_2419: DNA polymerase III, delta subunit [K02340; EC 2.7.7.7]
Caur_1930: DNA polymerase III, delta prime subunit [K02341; EC 2.7.7.7]
Caur_1621: DNA polymerase III, epsilon subunit [K02342; EC 2.7.7.7]
Caur_2725: DNA polymerase III, epsilon subunit [K02342; EC 2.7.7.7]
Caur_3069: DNA polymerase III, epsilon subunit [K02342; EC 2.7.7.7]
Caur_0241: DNA ligase, NAD-dependent [K01972; EC 6.5.1.2]
Caur_0075: D12 class N6 adenine-specific DNA methyltransferase [K06223; EC 2.1.1.72]
Caur_0721: D12 class N6 adenine-specific DNA methyltransferase [K06223; EC 2.1.1.72]
Caur_1151: DNA adenine methylase [K06223; EC 2.1.1.72]
Caur_2526: D12 class N6 adenine-specific DNA methyltransferase [K06223; EC 2.1.1.72]
Caur_3352: DNA adenine methylase [K06223; EC 2.1.1.72]

This pathway is Mismatch repair - Chloroflexus aurantiacus.
KEGG pathway cau03430
Class: Genetic Information Processing > Replication and repair

DNA mismatch repair (MMR) is a highly conserved biological pathway that plays a key role in maintaining genomic stability. MMR corrects DNA mismatches generated during DNA replication, thereby preventing mutations from becoming permanent in dividing cells. MMR also suppresses homologous recombination and was recently shown to play a role in DNA damage signaling. Defects in MMR are associated with genome-wide instability, predisposition to certain types of cancer including HNPCC, resistance to certain chemotherapeutic agents, and abnormalities in meiosis and sterility in mammalian systems. The Escherichia coli MMR pathway has been extensively studied and is well characterized. In E. coli, the mismatch-activated MutS-MutL-ATP complex licenses MutH to incise the nearest unmethylated GATC sequence. UvrD and an exonuclease generate a gap. This gap is filled by pol III and DNA ligase. The GATC sites are then methylated by Dam. Several human MMR proteins have been identified based on their homology to E. coli MMR proteins. These include human homologs of MutS and MutL. Although E. coli MutS and MutL proteins are homodimers, human MutS and MutL homologs are heterodimers. The role of hemimethylated dGATC sites as a signal for strand discrimination is not conserved from E. coli to human. Human MMR is presumed to be nick-directed in vivo, and is thought to discriminate daughter and template strands using a strand-specific nick.
